# Valine, leucine and isoleucine degradation - Pirellula staleyi
KEGG pathway psl00280
Organism: Pirellula staleyi (Prokaryotes > Bacteria > Planctomycetota > Pirellula)
The steps and any description are KEGG's general ones. This genome's genes are matched to them by orthology.
Class: Metabolism > Amino acid metabolism

[Reactions]
L-Leucine <=> 4-Methyl-2-oxopentanoate. L-Leucine + 2-Oxoglutarate <=> 4-Methyl-2-oxopentanoate + L-Glutamate (R01090, EC 2.6.1.42). Catalysed by branched-chain amino acid aminotransferase: Psta_0643.
Enzyme N6-(dihydrolipoyl)lysine => Enzyme N6-(lipoyl)lysine. Enzyme N6-(dihydrolipoyl)lysine + NAD+ <=> Enzyme N6-(lipoyl)lysine + NADH + H+ (R07618, EC 1.8.1.4). Catalysed by dihydrolipoyl dehydrogenase: Psta_3895.
3-Methylglutaconyl-CoA <=> (S)-3-Hydroxy-3-methylglutaryl-CoA. (S)-3-Hydroxy-3-methylglutaryl-CoA <=> 3-Methylglutaconyl-CoA + H2O (R02085, EC 4.2.1.18). Catalysed by methylglutaconyl-CoA hydratase: Psta_0090.
2-Methylbut-2-enoyl-CoA => (2S,3S)-3-Hydroxy-2-methylbutanoyl-CoA. (2S,3S)-3-Hydroxy-2-methylbutanoyl-CoA <=> 2-Methylbut-2-enoyl-CoA + H2O (R04204, EC 4.2.1.17). Catalysed by 3-hydroxyacyl-CoA dehydrogenase / enoyl-CoA hydratase / 3-hydroxybutyryl-CoA epimerase: Psta_1892.
(2S,3S)-3-Hydroxy-2-methylbutanoyl-CoA <=> 2-Methylacetoacetyl-CoA. (2S,3S)-3-Hydroxy-2-methylbutanoyl-CoA + NAD+ <=> 2-Methylacetoacetyl-CoA + NADH + H+ (R04203, EC 1.1.1.35). Catalysed by 3-hydroxyacyl-CoA dehydrogenase / enoyl-CoA hydratase / 3-hydroxybutyryl-CoA epimerase: Psta_1892.
2-Methylacetoacetyl-CoA => Propanoyl-CoA + Acetyl-CoA. Propanoyl-CoA + Acetyl-CoA <=> CoA + 2-Methylacetoacetyl-CoA (R00927, EC 2.3.1.16). Catalysed by acetyl-CoA acyltransferase: Psta_1893.
Acetyl-CoA <=> Acetoacetyl-CoA. 2 Acetyl-CoA <=> CoA + Acetoacetyl-CoA (R00238, EC 2.3.1.16, 2.3.1.9). Catalysed by acetyl-CoA C-acetyltransferase: Psta_2448; acetyl-CoA acyltransferase: Psta_1893.
2-Methylprop-2-enoyl-CoA => (S)-3-Hydroxyisobutyryl-CoA. 2-Methylprop-2-enoyl-CoA + H2O <=> (S)-3-Hydroxyisobutyryl-CoA (R04224, EC 4.2.1.17). Catalysed by 3-hydroxyacyl-CoA dehydrogenase / enoyl-CoA hydratase / 3-hydroxybutyryl-CoA epimerase: Psta_1892.
(S)-Methylmalonate semialdehyde => Methylmalonate. (S)-Methylmalonate semialdehyde + NAD+ + H2O <=> Methylmalonate + NADH + H+ (R03869, EC 1.2.1.3). Catalysed by aldehyde dehydrogenase (NAD+): Psta_2398.
3-Methylcrotonyl-CoA <=> 3-Hydroxyisovaleryl-CoA. 3-Hydroxyisovaleryl-CoA <=> 3-Methylcrotonyl-CoA + H2O (R04137, EC 4.2.1.17). Catalysed by 3-hydroxyacyl-CoA dehydrogenase / enoyl-CoA hydratase / 3-hydroxybutyryl-CoA epimerase: Psta_1892.
L-Valine <=> 3-Methyl-2-oxobutanoic acid. L-Valine + 2-Oxoglutarate <=> 3-Methyl-2-oxobutanoic acid + L-Glutamate (R01214, EC 2.6.1.42). Catalysed by branched-chain amino acid aminotransferase: Psta_0643.
L-Isoleucine <=> (S)-3-Methyl-2-oxopentanoic acid. L-Isoleucine + 2-Oxoglutarate <=> (S)-3-Methyl-2-oxopentanoic acid + L-Glutamate (R02199, EC 2.6.1.42). Catalysed by branched-chain amino acid aminotransferase: Psta_0643.

[Other genes on the map]
Psta_0108: 2-hydroxy-3-oxopropionate reductase
